Ascorbate and aldarate metabolism in Pandoraea fibrosis
Subsystem of 1891094.4 (emmamglass/ProbioticsAndWomensHealth), a genome-scale metabolic model of Pandoraea fibrosis. It holds 9 reactions and 19 genes.
The model file names no subsystems; reactions are grouped by the subsystem or pathway that their identifiers have in BiGG, VMH, KEGG or MetaCyc, so a group may be only a fragment of its pathway.
Identifiers like pfib:PI93_010870 are KEGG genes, often of other species, which seem to stand in for this genome's matching genes.

reaction | equation | compartment | EC | gene rule | PMID
rxn02122_c: D-Glucuronolactone:NAD+ oxidoreductase | Glucurone + 2 H2O + NAD <=> D-Glucarate + NADH + 3 H+ | cytosol | 1.2.1.3 | pfib:PI93_010870 or pfib:PI93_016285 or pfib:PI93_004755 or bxe:Bxe_A0172 or pfib:PI93_021620 or cnc:CNE_BB1p05400 or sld:T261_0279 or pfib:PI93_021125 or ctt:CtCNB1_3907 or pfib:PI93_002975 | -
rxn01989_c: D-Glucarate hydro-lyase | D-Glucarate <=> H2O + 5-Dehydro-4-deoxy-D-glucarate | cytosol | 4.2.1.40 | pfib:PI93_013145 or pfib:PI93_007975 | -
rxn01634_c: 5-Dehydro-4-deoxy-D-glucarate hydro-lyase (decarboxylating) | 5-Dehydro-4-deoxy-D-glucarate + H+ => H2O + CO2 + 2,5-Dioxopentanoate | cytosol | 4.2.1.41 | pfib:PI93_008065 | -
rxn07845_c: D-glucarate hydro-lyase | D-Glucarate <=> 2-Dehydro-3-deoxy-D-glucarate + H2O | cytosol | 4.2.1.40 | pfib:PI93_013145 or pfib:PI93_007975 | -
rxn33628_c: Rxnqt-4142 | L-Galactose 1-phosphate + H2O => L-Galactose + Phosphate | cytosol | 3.1.3.-, 3.1.3.93 | pfib:PI93_020130 | -
rxn07490_c: L-Galactose:Nad+ 1-Oxidoreductase | NAD + L-Galactose <=> L-Galactono-1,4-lactone + NADH + H+ | cytosol | 1.1.1.122, 1.1.1.316 | bri:FDF13_08190 | -
rxn32599_c: D-galactarate hydro-lyase | D-Mucic acid => 5-Dehydro-4-deoxy-D-glucarate + H2O | cytosol | 4.2.1.42 | pfib:PI93_008070 or aab:A4R43_10120 | -
rxn01830_c: L-Arabinono-1,4-lactone lactonohydrolase | L-Arabinono-1,4-lactone + H2O <=> L-Arabinonate + H+ | cytosol | 3.1.1.15 | ppx:T1E_2062 | -
rxn32924_c: L-Gulono-1,4-lactone lactonohydrolase | L-Gulonolactone + H2O <=> Gulonate + H+ | cytosol | 3.1.1.17, 3.1.1.25 | luo:HHL09_09095 | -

Genes: pfib:PI93_010870, pfib:PI93_016285, pfib:PI93_004755, bxe:Bxe_A0172, pfib:PI93_021620, cnc:CNE_BB1p05400, sld:T261_0279, pfib:PI93_021125, ctt:CtCNB1_3907, pfib:PI93_002975, pfib:PI93_020130, pfib:PI93_008070, aab:A4R43_10120, bri:FDF13_08190, ppx:T1E_2062, luo:HHL09_09095, pfib:PI93_013145, pfib:PI93_007975, pfib:PI93_008065